Phosphotransferase system (PTS) - Thermanaerovibrio acidaminovorans
KEGG pathway tai02060
Organism: Thermanaerovibrio acidaminovorans (Prokaryotes > Bacteria > Synergistota > Thermanaerovibrio)
Derived from the reference map by orthology, which does not show that the pathway is active here.
Class: Environmental Information Processing > Membrane transport

The phosphoenolpyruvate (PEP)-dependent phosphotransferase system (PTS) is a major mechanism used by bacteria for uptake of carbohydrates, particularly hexoses, hexitols, and disaccharides, where the source of energy is from PEP. The PTS consists of two general components, enzyme I (EI) and histidine phosphocarrier protein (HPr), and of membrane-bound sugar specific permeases (enzymes II). Each enzyme II (EII) complex consists of one or two hydrophobic integral membrane domains (domains C and D) and two hydrophilic domains (domains A and B). EII complexes may exist as distinct proteins or as a single multidomain protein. The PTS catalyzes the uptake of carbohydrates and their conversion into their respective phosphoesters during transport. There are four successive phosphoryl transfers in the PTS. Initial autophosphorylation of EI, using PEP as a substrate, is followed by transfer of the phosphoryl group from EI to HPr. EIIA catalyzes the self-phosphoryl transfer from HPr after which the phosphoryl group is transferred to histidine or cysteine residues of EIIB. The sugar is transported through the membrane-bound EIIC and is phosphorylated by the appropriate sugar-specific EIIB.

Interactions and regulation (reference wiring, genes placed by orthology)
Key: -> activation, -| inhibition, => induced expression, =| repressed expression, --- binding, -+- dissociation, ..> indirect effect, -/- lost interaction, ... state change.
Taci_1560 [ptsI] -> Taci_1549 [ptsH] (phosphorylation)
Taci_1549 [ptsH] -> Taci_0234 [crr]; Taci_0332 [celA]; Taci_1459 [ptsG]; Taci_1684 [manP] (phosphorylation)
Taci_0234 [crr] is linked to D-Glucose 6-phosphate (relation type not given)
Taci_1459 [ptsG] is linked to D-Glucose 6-phosphate (relation type not given)
Taci_0234 [crr] is linked to Maltose 6'-phosphate/D-Glucose 6-phosphate (relation type not given)
Taci_0234 [crr] is linked to Arbutin 6-phosphate/Salicin 6-phosphate/6-Phospho-beta-D-glucosyl-(1,4)-D-glucose (relation type not given)
Taci_0234 [crr] is linked to N-Acetylmuramic acid 6-phosphate (relation type not given)
Taci_0234 [crr] is linked to alpha,alpha'-Trehalose 6-phosphate (relation type not given)
Taci_1684 [manP] -> D-Mannose 6-phosphate (phosphorylation)
Taci_0332 [celA] is linked to N,N'-Diacetylchitobiose 6'-phosphate/6-Phospho-beta-D-glucosyl-(1,4)-D-glucose (relation type not given)
Taci_1549 [ptsH] -> Taci_1717 [fruA] (phosphorylation)
D-Glucose is linked to Taci_0234 [crr] (relation type not given)
Taci_0824 [fruK]/Taci_1715 [fruK] is linked to beta-D-Fructose 1,6-bisphosphate (relation type not given)
Maltose/D-Glucose is linked to Taci_0234 [crr] (relation type not given)
D-Glucose/D-Glucoside is linked to Taci_1459 [ptsG] (relation type not given)
Arbutin/Salicin/Cellobiose is linked to Taci_0234 [crr] (relation type not given)
Nitrogen is linked to Taci_1716 [ptsN] (relation type not given)
alpha,alpha-Trehalose is linked to Taci_0234 [crr] (relation type not given)
N-Acetylmuramate is linked to Taci_0234 [crr] (relation type not given)
D-Mannose -> Taci_1684 [manP] (phosphorylation)
Cellobiose/Chitobiose is linked to Taci_0332 [celA] (relation type not given)

Genes
Taci_1560: phosphoenolpyruvate-protein phosphotransferase [K08483; EC 2.7.3.9]
Taci_1549: Phosphotransferase system, phosphocarrier protein HPr [K02784]
Taci_1459: PTS system, glucose-specific IIBC subunit [K20118; EC 2.7.1.199]
Taci_0234: PTS system, glucose subfamily, IIA subunit [K02777; EC 2.7.1.-]
Taci_1684: PTS system, fructose subfamily, IIC subunit [K25814; EC 2.7.1.191]
Taci_0332: phosphotransferase system lactose/cellobiose-specific IIB subunit [K02760; EC 2.7.1.196, 2.7.1.205]
Taci_1717: PTS system, fructose subfamily, IIC subunit [K02770; EC 2.7.1.202]
Taci_0824: 1-phosphofructokinase [K00882; EC 2.7.1.56]
Taci_1715: 1-phosphofructokinase [K00882; EC 2.7.1.56]
Taci_1716: putative PTS IIA-like nitrogen-regulatory protein PtsN [K02806; EC 2.7.1.-]
